Pyrimidine metabolism - Anoxybacillus flavithermus
KEGG pathway afl00240
Organism: Anoxybacillus flavithermus (Prokaryotes > Bacteria > Bacilli > Anoxybacillus)
The steps and any description are KEGG's general ones. This genome's genes are matched to them by orthology.
Class: Metabolism > Nucleotide metabolism

Pyrimidine ribonucleotide biosynthesis, UMP => UDP/UTP,CDP/CTP (module M00052, complete in this genome)
1) UMP <=> UDP. ATP + UMP <=> ADP + UDP (R00158, EC 2.7.4.22). Catalysed by uridylate kinase: pyrH (Aflv_1707).
2) UDP <=> UTP. ATP + UDP <=> ADP + UTP (R00156, EC 2.7.4.6). Catalysed by nucleoside-diphosphate kinase: ndk (Aflv_1096).
3) UTP => CTP. ATP + UTP + Ammonia <=> ADP + Orthophosphate + CTP (R00571, EC 6.3.4.2). Catalysed by CTP synthase: pyrG (Aflv_2732). Alternatively: ATP + UTP + L-Glutamine + H2O <=> ADP + Orthophosphate + CTP + L-Glutamate (R00573, EC 6.3.4.2). Catalysed by CTP synthase: pyrG.
4) CTP <=> CDP. ATP + CDP <=> ADP + CTP (R00570, EC 2.7.4.6). Catalysed by nucleoside-diphosphate kinase: ndk.

Deoxyribonucleotide biosynthesis, ADP/GDP/CDP/UDP => dATP/dGTP/dCTP/dUTP (module M00053, complete in this genome)
1) ADP => dADP. dADP + Thioredoxin disulfide + H2O <=> Thioredoxin + ADP (R02017, EC 1.17.4.1). Catalysed by ribonucleoside-diphosphate reductase alpha chain: nrdE (Aflv_0393); ribonucleoside-diphosphate reductase beta chain: nrdF (Aflv_0390).
2) dADP => dATP. ATP + dADP <=> ADP + dATP (R01137, EC 2.7.4.6). Catalysed by nucleoside-diphosphate kinase: ndk.
3) New starting compound: GDP => dGDP. dGDP + Thioredoxin disulfide + H2O <=> GDP + Thioredoxin (R02019, EC 1.17.4.1). Catalysed by ribonucleoside-diphosphate reductase alpha chain: nrdE; ribonucleoside-diphosphate reductase beta chain: nrdF.
4) dGDP => dGTP. ATP + dGDP <=> ADP + dGTP (R01857, EC 2.7.4.6). Catalysed by nucleoside-diphosphate kinase: ndk.
5) New starting compound: CDP => dCDP. dCDP + Thioredoxin disulfide + H2O <=> Thioredoxin + CDP (R02024, EC 1.17.4.1). Catalysed by ribonucleoside-diphosphate reductase alpha chain: nrdE; ribonucleoside-diphosphate reductase beta chain: nrdF.
6) dCDP <=> dCTP. ATP + dCDP <=> ADP + dCTP (R02326, EC 2.7.4.6). Catalysed by nucleoside-diphosphate kinase: ndk.
7) New starting compound: UDP => dUDP. dUDP + Thioredoxin disulfide + H2O <=> Thioredoxin + UDP (R02018, EC 1.17.4.1). Catalysed by ribonucleoside-diphosphate reductase alpha chain: nrdE; ribonucleoside-diphosphate reductase beta chain: nrdF.
8) dUDP <=> dUTP. ATP + dUDP <=> ADP + dUTP (R02331, EC 2.7.4.6). Catalysed by nucleoside-diphosphate kinase: ndk.

De novo pyrimidine biosynthesis, glutamine (+ PRPP) => UMP (module M00051, partly present)
1) L-Glutamine => Carbamoyl phosphate. 2 ATP + L-Glutamine + HCO3- + H2O <=> 2 ADP + Orthophosphate + L-Glutamate + Carbamoyl phosphate (R00575, EC 6.3.5.5). Catalysed by carbamoyl-phosphate synthase large subunit: pyrAB (Aflv_1803), carB (Aflv_2147); carbamoyl-phosphate synthase small subunit: pyrAA (Aflv_1804), carA (Aflv_2148).
2) Carbamoyl phosphate => N-Carbamoyl-L-aspartate. Carbamoyl phosphate + L-Aspartate <=> Orthophosphate + N-Carbamoyl-L-aspartate (R01397, EC 2.1.3.2). Catalysed by aspartate carbamoyltransferase catalytic subunit: pyrB (Aflv_1806).
3) N-Carbamoyl-L-aspartate <=> (S)-Dihydroorotate. (S)-Dihydroorotate + H2O <=> N-Carbamoyl-L-aspartate (R01993, EC 3.5.2.3). Catalysed by dihydroorotase: pyrC (Aflv_1805).
4) (S)-Dihydroorotate <=> Orotate. (S)-Dihydroorotate + NAD+ <=> Orotate + H+ + NADH (R01869, EC 1.3.1.14). Catalysed by dihydroorotate dehydrogenase electron transfer subunit: pyrK (Aflv_1802); dihydroorotate dehydrogenase (NAD+) catalytic subunit: pyrD (Aflv_1801).
5) Orotate + 5-Phospho-alpha-D-ribose 1-diphosphate <=> Orotidine 5'-phosphate. Orotidine 5'-phosphate + Diphosphate <=> Orotate + 5-Phospho-alpha-D-ribose 1-diphosphate (R01870, EC 2.4.2.10). Catalysed by orotate phosphoribosyltransferase: pyrE (Aflv_1799).
6) Orotidine 5'-phosphate => UMP. Orotidine 5'-phosphate <=> UMP + CO2 (R00965, EC 4.1.1.23). Catalysed by orotidine-5'-phosphate decarboxylase: pyrF (Aflv_1800).

Pyrimidine deoxyribonucleotide biosynthesis, UDP => dTTP (module M00938, partly present)
1) UDP => dUDP. Reaction R02018 (nrdE, nrdF), as in step 7 of module M00053.
2) dUDP <=> dUTP. Reaction R02331 (ndk), as in step 8 of module M00053.
3) dUTP => dUMP. Reaction R02100. No gene is listed for this step.
4) dUMP => dTMP. dUMP + 5,10-Methylenetetrahydrofolate <=> Dihydrofolate + dTMP (R02101, EC 2.1.1.45). Catalysed by thymidylate synthase: thyB (Aflv_1455).
5) dTMP => dTDP. ATP + dTMP <=> ADP + dTDP (R02094, EC 2.7.4.9). Catalysed by dTMP kinase: tmk (Aflv_0025).
6) dTDP <=> dTTP. ATP + dTDP <=> ADP + dTTP (R02093, EC 2.7.4.6). Catalysed by nucleoside-diphosphate kinase: ndk.

Further reactions
- Uracil => UMP. UMP + Diphosphate <=> Uracil + 5-Phospho-alpha-D-ribose 1-diphosphate (R00966, EC 2.4.2.9). Catalysed by uracil phosphoribosyltransferase: upp (Aflv_2712); pyrimidine operon attenuation protein / uracil phosphoribosyltransferase: pyrR (Aflv_1808).
- UMP => Uridine. UMP + H2O <=> Uridine + Orthophosphate (R00963, EC 3.1.3.5). Catalysed by 5'-nucleotidase / UDP-sugar diphosphatase: Aflv_2607.
- Uridine => UMP. ATP + Uridine <=> ADP + UMP (R00964, EC 2.7.1.48). Catalysed by uridine kinase: udk (Aflv_0752).
- Uridine => UMP. UTP + Uridine <=> UDP + UMP (R00967). Catalysed by uridine kinase: udk.
- Uridine => UMP. GTP + Uridine <=> GDP + UMP (R00968, EC 2.7.1.48). Catalysed by uridine kinase: udk.
- Uridine => UMP. ITP + Uridine <=> IDP + UMP (R00970). Catalysed by uridine kinase: udk.
- Uridine <=> Uracil. Uridine + Orthophosphate <=> Uracil + alpha-D-Ribose 1-phosphate (R01876, EC 2.4.2.2). Catalysed by pyrimidine-nucleoside phosphorylase: Aflv_1000.
- Uridine => UMP. dGTP + Uridine <=> dGDP + UMP (R01880). Catalysed by uridine kinase: udk.
- Uridine => UMP. dTTP + Uridine <=> dTDP + UMP (R02097). Catalysed by uridine kinase: udk.
- Uridine => UMP. dCTP + Uridine <=> dCDP + UMP (R02327). Catalysed by uridine kinase: udk.
- Uridine => UMP. dUTP + Uridine <=> dUDP + UMP (R02332). Catalysed by uridine kinase: udk.
- dUMP => dUDP. ATP + dUMP <=> ADP + dUDP (R02098, EC 2.7.4.9). Catalysed by dTMP kinase: tmk.
- dUMP => Deoxyuridine. dUMP + H2O <=> Deoxyuridine + Orthophosphate (R02102, EC 3.1.3.5). Catalysed by 5'-nucleotidase / UDP-sugar diphosphatase: Aflv_2607.
- Deoxyuridine => dUMP. ATP + Deoxyuridine <=> ADP + dUMP (R02099, EC 2.7.1.21). Catalysed by thymidine kinase: tdk (Aflv_2723).
- Deoxyuridine <=> Uracil. Deoxyuridine + Orthophosphate <=> Uracil + 2-Deoxy-D-ribose 1-phosphate (R02484, EC 2.4.2.2). Catalysed by pyrimidine-nucleoside phosphorylase: Aflv_1000.
- dTMP => Thymidine. dTMP + H2O <=> Thymidine + Orthophosphate (R01569, EC 3.1.3.5). Catalysed by 5'-nucleotidase / UDP-sugar diphosphatase: Aflv_2607.
- Thymidine => dTMP. ATP + Thymidine <=> ADP + dTMP (R01567, EC 2.7.1.21). Catalysed by thymidine kinase: tdk.
- Thymidine <=> Thymine + 2-Deoxy-D-ribose 1-phosphate. Thymidine + Orthophosphate <=> Thymine + 2-Deoxy-D-ribose 1-phosphate (R01570, EC 2.4.2.2). Catalysed by pyrimidine-nucleoside phosphorylase: Aflv_1000.
- dTTP => dTMP. dTTP + H2O <=> dTMP + Diphosphate (R11323, EC 3.6.1.-). Catalysed by nucleoside triphosphate pyrophosphatase: maf (Aflv_0634).
- UTP => UMP. UTP + H2O <=> UMP + Diphosphate (R00662, EC 3.6.1.-). Catalysed by nucleoside triphosphate pyrophosphatase: maf.
- CTP => CMP. CTP + H2O <=> CMP + Diphosphate (R00515, EC 3.6.1.-). Catalysed by nucleoside triphosphate pyrophosphatase: maf.
- Cytosine <=> Cytidine. Cytidine + Orthophosphate <=> Cytosine + alpha-D-Ribose 1-phosphate (R02296, EC 2.4.2.2). Catalysed by pyrimidine-nucleoside phosphorylase: Aflv_1000.
- Cytidine => CMP. ATP + Cytidine <=> ADP + CMP (R00513, EC 2.7.1.48). Catalysed by uridine kinase: udk.
- CMP => Cytidine. CMP + H2O <=> Cytidine + Orthophosphate (R00511, EC 3.1.3.5). Catalysed by 5'-nucleotidase / UDP-sugar diphosphatase: Aflv_2607.
- Cytidine => CMP. UTP + Cytidine <=> UDP + CMP (R00516). Catalysed by uridine kinase: udk.
- CMP <=> CDP. ATP + CMP <=> ADP + CDP (R00512, EC 2.7.4.25). Catalysed by CMP/dCMP kinase: cmk (Aflv_1077).
- dCMP => dUMP. dCMP + H2O <=> dUMP + Ammonia (R01663, EC 3.5.4.12). Catalysed by dCMP deaminase: comEB (Aflv_0821).
- dCMP => Deoxycytidine. dCMP + H2O <=> Deoxycytidine + Orthophosphate (R01664, EC 3.1.3.5). Catalysed by 5'-nucleotidase / UDP-sugar diphosphatase: Aflv_2607.
- Deoxycytidine => dCMP. ATP + Deoxycytidine <=> ADP + dCMP (R01666, EC 2.7.1.74). Catalysed by deoxyadenosine/deoxycytidine kinase: dck (Aflv_0014).
- dCMP <=> dCDP. ATP + dCMP <=> ADP + dCDP (R01665, EC 2.7.4.25). Catalysed by CMP/dCMP kinase: cmk.
- 2'-Deoxy-5-hydroxymethylcytidine-5'-diphosphate => 2'-Deoxy-5-hydroxymethylcytidine-5'-triphosphate. 2'-Deoxy-5-hydroxymethylcytidine-5'-diphosphate + ATP <=> 2'-Deoxy-5-hydroxymethylcytidine-5'-triphosphate + ADP (R00139, EC 2.7.4.6). Catalysed by nucleoside-diphosphate kinase: ndk.
- Deoxycytidine => Deoxyuridine. Deoxycytidine + H2O <=> Deoxyuridine + Ammonia (R02485, EC 3.5.4.5). Catalysed by cytidine deaminase: cdd (Aflv_2778).
- Cytidine => CMP. GTP + Cytidine <=> GDP + CMP (R00517, EC 2.7.1.48). Catalysed by uridine kinase: udk.
- Cytidine => CMP. dATP + Cytidine <=> dADP + CMP (R01548). Catalysed by uridine kinase: udk.
- Cytidine => Uridine. Cytidine + H2O <=> Uridine + Ammonia (R01878, EC 3.5.4.5). Catalysed by cytidine deaminase: cdd.
- Cytidine => CMP. dGTP + Cytidine <=> dGDP + CMP (R02091). Catalysed by uridine kinase: udk.
- Cytidine => CMP. dCTP + Cytidine <=> dCDP + CMP (R02371). Catalysed by uridine kinase: udk.
- Cytidine => CMP. dUTP + Cytidine <=> dUDP + CMP (R02372). Catalysed by uridine kinase: udk.
- 2',3'-Cyclic UMP => 3'-UMP. 2',3'-Cyclic UMP + H2O <=> 3'-UMP (R03538, EC 3.1.4.16). Catalysed by 2',3'-cyclic-nucleotide 2'-phosphodiesterase: Aflv_1528.
- 2',3'-Cyclic CMP => 3'-CMP. 2',3'-Cyclic CMP + H2O <=> 3'-CMP (R03929, EC 3.1.4.16). Catalysed by 2',3'-cyclic-nucleotide 2'-phosphodiesterase: Aflv_1528.

Modules complete in this genome
- Pyrimidine ribonucleotide biosynthesis, UMP => UDP/UTP,CDP/CTP (M00052)
- Deoxyribonucleotide biosynthesis, ADP/GDP/CDP/UDP => dATP/dGTP/dCTP/dUTP (M00053)
